Pathway: Riboflavin metabolism - Peptostreptococcaceae bacterium oral taxon 929
KEGG pathway pbq00740
Organism: Peptostreptococcaceae bacterium oral taxon 929 (Prokaryotes > Bacteria > Clostridia > unclassified Peptostreptococcaceae)
The steps and any description are KEGG's general ones. This genome's genes are matched to them by orthology.
Only part of this genome's gene assignments is listed here.
Class: Metabolism > Metabolism of cofactors and vitamins

[Reactions]
Riboflavin => FMN. ATP + Riboflavin <=> ADP + FMN (R00549, EC 2.7.1.26). Catalysed by riboflavin kinase / FMN adenylyltransferase: C3V37_00180.
FMN => FAD. ATP + FMN <=> Diphosphate + FAD (R00161, EC 2.7.7.2). Catalysed by riboflavin kinase / FMN adenylyltransferase: C3V37_00180.
Dimethylallyl diphosphate => Dimethylallyl phosphate. Dimethylallyl diphosphate + H2O <=> Dimethylallyl phosphate + Orthophosphate (R12896, EC 3.6.1.-). Catalysed by ADP-ribose diphosphatase: C3V37_00930.
